# Ascorbate and aldarate metabolism - Rhodopirellula baltica
KEGG pathway rba00053
Organism: Rhodopirellula baltica (Prokaryotes > Bacteria > Planctomycetota > Rhodopirellula)
The steps and any description are KEGG's general ones. This genome's genes are matched to them by orthology.
Class: Metabolism > Carbohydrate metabolism

Reactions
UDP-glucose => UDP-glucuronate. UDP-glucose + H2O + 2 NAD+ <=> UDP-glucuronate + 2 NADH + 2 H+ (R00286, EC 1.1.1.22). Catalysed by UDPglucose 6-dehydrogenase: ugdH (RB1784).
L-Gulonate <=> L-Gulono-1,4-lactone. L-Gulono-1,4-lactone + H2O <=> L-Gulonate (R02933, EC 3.1.1.17). Catalysed by gluconolactonase: gnl (RB5577), gnl (RB12740), RB1022, RB3234.
L-Xylulose 5-phosphate => L-Ribulose 5-phosphate. L-Ribulose 5-phosphate <=> L-Xylulose 5-phosphate (R03244, EC 5.1.3.22). Catalysed by L-ribulose-5-phosphate 3-epimerase: sgbU (RB1574), RB8266.
L-Galactose => L-Galactono-1,4-lactone. L-Galactose + NAD+ <=> L-Galactono-1,4-lactone + NADH + H+ (R07675, EC 1.1.1.122). Catalysed by D-threo-aldose 1-dehydrogenase: fucO (RB5820).
D-Glucuronolactone <=> D-Glucarate. D-Glucuronolactone + NAD+ + 2 H2O <=> D-Glucarate + NADH + H+ (R02957, EC 1.2.1.3). Catalysed by aldehyde dehydrogenase (NAD+): RB10172, RB683.
2,5-Dioxopentanoate <=> 2-Oxoglutarate. 2,5-Dioxopentanoate + NADP+ + H2O <=> 2-Oxoglutarate + NADPH + H+ (R00264, EC 1.2.1.26, 1.2.1.3). Catalysed by aldehyde dehydrogenase (NAD+): RB10172, RB683; 2,5-dioxopentanoate dehydrogenase: RB8941.
2-Dehydro-3-deoxy-D-xylonate <=> 2,5-Dioxopentanoate. 2-Dehydro-3-deoxy-D-xylonate <=> 2,5-Dioxopentanoate + H2O (R09186, EC 4.2.1.141). Catalysed by 2-dehydro-3-deoxy-D-arabinonate dehydratase: hpaG (RB8851).

Compounds on the reference map, across all species
Pyruvate; 2-Oxoglutarate; UDP-glucose; Ascorbate; GDP-mannose; myo-Inositol; UDP-glucuronate; D-Glucuronate; D-Xylulose 5-phosphate; L-Arabinose; D-Galacturonate; 2,5-Dioxopentanoate; L-Arabinonate; 3-Dehydro-L-gulonate; 5-Dehydro-4-deoxy-D-glucarate; 2-Dehydro-3-deoxy-L-arabinonate; L-Gulonate; D-Glucarate; D-Galactarate; L-Gulono-1,4-lactone; Monodehydroascorbate; L-Ribulose 5-phosphate; L-Arabinono-1,4-lactone; L-Galactono-1,4-lactone; 2-Hydroxy-3-oxopropanoate; Threonate; L-Galactose; GDP-L-galactose; D-Glucuronolactone; 3-Dehydro-L-threonate; L-xylo-Hexulonolactone; L-Xylulose 5-phosphate; 2-Dehydro-3-deoxy-D-xylonate; 2-Dehydro-3-deoxy-D-glucarate; (4R,5S)-4,5,6-Trihydroxy-2,3-dioxohexanoate; D-Glucuronate 1-phosphate; 5-Hydroxy-2,4-dioxopentanoate; L-Xylonate; L-Lyxonate; Dehydroascorbate; 3-Dehydro-L-gulonate 6-phosphate; L-Gulose; L-Gulose 1-phosphate; GDP-L-gulose; beta-L-Galactose 1-phosphate; L-Galactonate; L-Ascorbate 6-phosphate

Modules complete in this genome
UDP-GlcA/GalA biosynthesis, UDP-Glc => UDP-GlcA => UDP-GalA (M00999)
